UDP-alpha-D-glucuronate biosynthesis in Alkalitalea saponilacus

Class: Nucleotide-sugar biosynthesis. Proteins placed by automatic annotation (unreviewed entries).

Sub-pathway: UDP-alpha-D-glucuronate from UDP-alpha-D-glucose
Step 1 of 1: UDP-glucose 6-dehydrogenase (EC 1.1.1.22). Genes: SAMN03080601_02165 (A0A1T5HA23)
  UDP-alpha-D-glucose + 2 NAD(+) + H2O = UDP-alpha-D-glucuronate + 2 NADH + 3 H(+) [RHEA:23596]
